Organism: Eragrostis curvula
Source: MapMan bin assignment (PLAZA 5.0)

Genes assigned to this bin (2):
- EJB05_19026
- EJB05_19029

MapMan bin: Protein homeostasis > protein quality control > ER Quality Control (ERQC) machinery > BiP chaperone system > co-chaperone (P58/ERdj6)
Identifier: 19.1.1.2.3
Parent bin: Protein homeostasis > protein quality control > ER Quality Control (ERQC) machinery > BiP chaperone system
